Organism: Homo sapiens

Components:
1. ANKRD33B (Ankyrin repeat domain-containing protein 33B, UniProt A6NCL7)
2. MAP3K9 (Mitogen-activated protein kinase kinase kinase 9, UniProt P80192)
3. HPCA (Neuron-specific calcium-binding protein hippocalcin, UniProt P84074)
4. MAP3K10 (Mitogen-activated protein kinase kinase kinase 10, UniProt Q02779)

hu.MAP: huMAP3_02328.1
Evidence: machine learning method evidence used in automatic assertion (ECO:0008004)

Complex: Predicted complex ANKRD33B-HPCA-MAP3K10-MAP3K9
Complex Portal accession: CPX-11502